Methionine Metabolism in Lactobacillus perolens DSM 12744
Subsystem of EMBL GEMs Lactobacillus perolens DSM 12744, a genome-scale metabolic model of Lactobacillus perolens DSM 12744. It holds 20 reactions and 11 genes.
The model file names no subsystems; reactions are grouped by the subsystem or pathway that their identifiers have in BiGG, VMH, KEGG or MetaCyc, so a group may be only a fragment of its pathway.

1. Homoserine O trans acetylase (HSERTA), EC 2.3.1.31
   Acetyl-CoA + L-Homoserine ⇌ CoA + O Acetyl L homoserine  (cytosol)
   Genes: WP_057818913.1

2. Metb1 (METB1), EC 2.5.1.48
   L-Cysteine + O Acetyl L homoserine → Acetate + L-Cystathionine + H+  (cytosol)
   Genes: WP_057817632.1

3. Cystathionine g lyase (CYSTGL), EC 4.4.1.1
   L-Cystathionine + H2O → 2-Oxobutanoate + L-Cysteine + Ammonium  (cytosol)
   Genes: WP_057822074.1

4. O-succinylhomoserine lyase (L-cysteine) (SHSL1), EC 2.5.1.48
   L-Cysteine + O-Succinyl-L-homoserine → L-Cystathionine + H+ + Succinate  (cytosol)
   Genes: WP_057817632.1

5. Cystathionine b-lyase (CYSTL), EC 4.4.1.8
   L-Cystathionine + H2O → L-Homocysteine + Ammonium + Pyruvate  (cytosol)
   Genes: WP_057821240.1 or WP_083487932.1

6. Methionine synthase (METS), EC 2.1.1.13
   5-Methyltetrahydrofolate + L-Homocysteine → H+ + L-Methionine + 5,6,7,8-Tetrahydrofolate  (cytosol)
   Genes: WP_057818949.1

7. Methionine adenosyltransferase (METAT), EC 2.5.1.6
   ATP + H2O + L-Methionine → S-Adenosyl-L-methionine + Phosphate + Diphosphate  (cytosol)
   Genes: WP_057822443.1

8. Cytosine 5 methyltransferase (CYTOM), EC 2.1.1.37
   S-Adenosyl-L-methionine + Cytosine ⇌ S-Adenosyl-L-homocysteine + H+ + 5-Methylcytosine  (cytosol)

9. S-adenosylhomocysteine nucleosidase (AHCYSNS), EC 3.2.2.9
   S-Adenosyl-L-homocysteine + H2O → Adenine + S-Ribosyl-L-homocysteine  (cytosol)
   Genes: WP_057818193.1

10. S-ribosylhomocysteine cleavage enzyme (RHCCE), EC 4.4.1.21
   S-Ribosyl-L-homocysteine → 4,5-dihydroxy-2,3-pentanedione + L-Homocysteine  (cytosol)
   Genes: WP_057822182.1

11. 4,5-dihydroxy-2,3-pentanedione cyclization (spontaneous) (DHPTDCs)
   4,5-dihydroxy-2,3-pentanedione → H2O + 4-hydroxy-5-methyl-3(2H)-furanone  (cytosol)
   Genes: none (spontaneous)

12. METS (METS_1), EC 2.1.1.13
   5-Methyltetrahydrofolate + L-Homocysteine → L-Methionine + 5,6,7,8-Tetrahydrofolate  (cytosol)
   Genes: WP_057818949.1

13. Methionine g lyase (METGL), EC 4.4.1.11
   H2O + L-Methionine → 2-Oxobutanoate + Ammonium + Methanethiol  (cytosol)
   Genes: WP_057822338.1

14. Methionine oxidation (spontaneous) (METOX1s)
   Hydrogen peroxide + L-Methionine → H2O + L-Methionine Sulfoxide  (cytosol)
   Genes: none (spontaneous)

15. L-methionine-S-oxide reductase (METSOXR1), EC 1.8.4.14
   L-Methionine Sulfoxide + Reduced thioredoxin → H2O + L-Methionine + Oxidized thioredoxin  (cytosol)
   Genes: WP_057820114.1

16. Methionine oxidation 2 (spontaneous) (METOX2s)
   Hydrogen peroxide + L-Methionine → H2O + L-methionine-R-sulfoxide  (cytosol)
   Genes: none (spontaneous)

17. L-methionine-R-sulfoxide reductase (METSOXR2), EC 1.8.4.14
   L-methionine-R-sulfoxide + Reduced thioredoxin → H2O + L-Methionine + Oxidized thioredoxin  (cytosol)
   Genes: WP_057820114.1

18. Homoserine O-succinyltransferase (HSST), EC 2.3.1.46
   L-Homoserine + Succinyl-CoA → CoA + O-Succinyl-L-homoserine  (cytosol)
   Genes: WP_057818913.1

19. O-succinylhomoserine lyase (H2S) (SHSL2r), EC 2.5.1.48
   Hydrogen sulfide + O-Succinyl-L-homoserine → H+ + L-Homocysteine + Succinate  (cytosol)
   Genes: WP_057817632.1

20. O succinylhomoserine lyase  elimination   reversible (SHSL4r), EC 4.2.99.9
   H2O + O-Succinyl-L-homoserine → 2-Oxobutanoate + H+ + Ammonium + Succinate  (cytosol)
   Genes: WP_057817632.1